Pathway: Cobalamin transport and metabolism - Sturnira hondurensis
KEGG pathway shon04980
Organism: Sturnira hondurensis (Eukaryotes > Animals > Mammals > Chiroptera)
Derived from the reference map by orthology, which does not show that the pathway is active here.
Class: Organismal Systems > Digestive system

Interactions and regulation (reference wiring, genes placed by orthology):
- ZNF143/ZNF76/119003382 [ZNF143_76] binds HCFC1.
- ZNF143/ZNF76/119003382 [ZNF143_76] is linked to THAP11 (relation type not given).
- HCFC1 induces expression of MMACHC.
- MMAB activates Cob(II)alamin by binding.
- Cobamide coenzyme activates MMUT.
- Cobamide coenzyme binds MMAA.
- MMAA binds MMUT.
- CBLIF binds Cyanocobalamin/Methylcobalamin/Cobamide coenzyme.
- TCN2 binds Cyanocobalamin/Methylcobalamin/Cobamide coenzyme.
- TCN2 binds CD320.
- CD320 binds TCN2.
- TCN2 dissociates from Cyanocobalamin/Methylcobalamin/Cobamide coenzyme.
- Hydroxocobalamin/Cyanocobalamin/Methylcobalamin activates MMACHC by binding.
- Cob(II)alamin binds MMADHC.
- Cob(II)alamin activates MMADHC by binding.
- MMADHC changes state to Cob(II)alamin.
- [Methionine synthase]-cob(II)alamin activates MTRR by binding.

Genes:
- MTR (118980685): methionine synthase isoform X1 [K00548; EC 2.1.1.13]
- MTRR (118998677): methionine synthase reductase [K00597; EC 1.16.1.8]
- MMAB (118991204): cob(I)alamin adenosyltransferase [K00798; EC 2.5.1.17]
- MMUT (118992568): methylmalonyl-CoA mutase, mitochondrial [K01847; EC 5.4.99.2]
- ABCD4 (118976583): lysosomal cobalamin transporter ABCD4 isoform X1 [K05678; EC 7.6.2.8]
- CD320 (118994062): CD320 antigen [K06734]
- MMAA (118995423): GTPase [K07588; EC 3.6.5.-]
- PRDX1 (118982444): peroxiredoxin-1 [K13279; EC 1.11.1.24]
- CBLIF (118996882): gastric intrinsic factor [K14615]
- LMBRD1 (118978690): LMBR1 domain-containing protein 1 [K14617]
- MMACHC (118982442): cyanocobalamin reductase (cyanide-eliminating) / alkylcobalamin dealkylase [K14618; EC 1.16.1.6, 2.5.1.151]
- TCN2 (118991293): transcobalamin-2 [K14619]
- HCFC1 (118994303): host cell factor 1 isoform X1 [K14966]
- ZNF143 (118989763): zinc finger protein 143/76 [K20828]
- ZNF76 (118991526): zinc finger protein 143/76 [K20828]
- 119003382: zinc finger protein 143/76 [K20828]
- THAP11 (118983844): THAP domain-containing protein 11 [K23211]
- MMADHC (118974384): cobalamin trafficking protein CblD [K26006]
